# Teichoic acid biosynthesis - Jeotgalicoccus sp. ATCC 8456
KEGG pathway jea00552
Organism: Jeotgalicoccus sp. ATCC 8456 (Prokaryotes > Bacteria > Bacilli > Jeotgalicoccus)
Derived from the reference map by orthology, which does not show that the pathway is active here.
Class: Metabolism > Glycan biosynthesis and metabolism

Teichoic acids (TAs) are a class of cell surface glycopolymers found in the cell wall of Gram-positive bacteria. They are anionic polymers consisting of glycerol phosphate (GroP) or ribitol phosphate (RboP) repeat units linked by phosphodiester bonds. There are two types of teichoic acids: wall teichoic acid (WTA), which is attached to peptidoglycan by a disaccharide linkage unit, and lipoteichoic acid (LTA), which is attached to the plasma membrane by the Glc-DAG anchor. The repat units of both WTA and LTA may further be modified by glycosyl residues and/or D-alanine esters, generating structural variations.

Reactions:
di-trans,poly-cis-Undecaprenyl diphosphate => di-trans,poly-cis-Undecaprenyl phosphate. di-trans,poly-cis-Undecaprenyl diphosphate + H2O <=> di-trans,poly-cis-Undecaprenyl phosphate + Orthophosphate (R05627, EC 3.6.1.27). Catalysed by undecaprenyl-diphosphatase: JEM45_04685.
UDP-N-acetyl-D-glucosamine + di-trans,poly-cis-Undecaprenyl phosphate => N-Acetyl-alpha-D-glucosaminyl-diphospho-ditrans,octacis-undecaprenol. UDP-N-acetyl-D-glucosamine + di-trans,poly-cis-Undecaprenyl phosphate <=> N-Acetyl-alpha-D-glucosaminyl-diphospho-ditrans,octacis-undecaprenol + UMP (R12859, EC 2.7.8.33). Catalysed by UDP-GlcNAc:undecaprenyl-phosphate/decaprenyl-phosphate GlcNAc-1-phosphate transferase: JEM45_05260.
N-Acetyl-alpha-D-glucosaminyl-diphospho-ditrans,octacis-undecaprenol + UDP-N-acetyl-D-mannosamine => N-Acetyl-beta-D-mannosaminyl-(1->4)-N-acetyl-alpha-D-glucosaminyl-diphospho-ditrans,octacis-undecaprenol. UDP-N-acetyl-D-mannosamine + N-Acetyl-alpha-D-glucosaminyl-diphospho-ditrans,octacis-undecaprenol <=> N-Acetyl-beta-D-mannosaminyl-(1->4)-N-acetyl-alpha-D-glucosaminyl-diphospho-ditrans,octacis-undecaprenol + UDP (R06129, EC 2.4.1.187). Catalysed by N-acetylglucosaminyldiphosphoundecaprenol N-acetyl-beta-D-mannosaminyltransferase: JEM45_04355.
N-Acetyl-beta-D-mannosaminyl-(1->4)-N-acetyl-alpha-D-glucosaminyl-diphospho-ditrans,octacis-undecaprenol + CDP-glycerol => 4-O-[(2R)-1-Glycerophospho]-N-acetyl-beta-D-mannosaminyl-(1->4)-N-acetyl-alpha-D-glucosaminyl-diphospho-ditrans,octacis-undecaprenol. CDP-glycerol + N-Acetyl-beta-D-mannosaminyl-(1->4)-N-acetyl-alpha-D-glucosaminyl-diphospho-ditrans,octacis-undecaprenol <=> CMP + 4-O-[(2R)-1-Glycerophospho]-N-acetyl-beta-D-mannosaminyl-(1->4)-N-acetyl-alpha-D-glucosaminyl-diphospho-ditrans,octacis-undecaprenol (R12860, EC 2.7.8.44). Catalysed by teichoic acid glycerol-phosphate primase: JEM45_04385.
CDP-glycerol + 4-O-[(2R)-1-Glycerophospho]-N-acetyl-beta-D-mannosaminyl-(1->4)-N-acetyl-alpha-D-glucosaminyl-diphospho-ditrans,octacis-undecaprenol => PolyGroP-WTA. n CDP-glycerol + 4-O-[(2R)-1-Glycerophospho]-N-acetyl-beta-D-mannosaminyl-(1->4)-N-acetyl-alpha-D-glucosaminyl-diphospho-ditrans,octacis-undecaprenol <=> n CMP + PolyGroP-WTA (R12861, EC 2.7.8.12). Catalysed by CDP-glycerol glycerophosphotransferase: JEM45_04375, JEM45_07355.
UDP-D-glucose + 1,2-Diacyl-sn-glycerol => beta-Glc-DAG. UDP-D-glucose + 1,2-Diacyl-sn-glycerol <=> UDP + beta-Glc-DAG (R12898, EC 2.4.1.315). Catalysed by processive 1,2-diacylglycerol beta-glucosyltransferase: JEM45_07095.
UDP-D-glucose + beta-Glc-DAG => Glc2-DAG. UDP-D-glucose + beta-Glc-DAG <=> UDP + Glc2-DAG (R12899, EC 2.4.1.315). Catalysed by processive 1,2-diacylglycerol beta-glucosyltransferase: JEM45_07095.

Other genes on the map:
JEM45_01505: LCP family protein [K01005; EC 2.7.8.-]
JEM45_04405: LCP family protein [K01005; EC 2.7.8.-]
JEM45_04490: LCP family protein [K01005; EC 2.7.8.-]
